Organism: Niallia alba. Proteins placed by automatic annotation (unreviewed entries).

Sub-pathway: formate from pyruvate
Step 1 of 1: formate C-acetyltransferase (EC 2.3.1.54). Genes: pflB (HHU08_12315, A0A7Y0K8V4)
  formate + acetyl-CoA = pyruvate + CoA [RHEA:11844]

Pathway: pyruvate fermentation (fermentation) in Niallia alba.
